A KEGG organism pathway
Organism: Pseudocoprococcus catus (Prokaryotes > Bacteria > Clostridia > Pseudocoprococcus)
Derived from the reference map by orthology, which does not show that the pathway is active here.

## Reactions
  3-Oxoadipyl-CoA => Succinyl-CoA + Acetyl-CoA. Succinyl-CoA + Acetyl-CoA <=> CoA + 3-Oxoadipyl-CoA (R00829, EC 2.3.1.16). Catalysed by acetyl-CoA acyltransferase: CC1_14970, CC1_30790.
  2-Carboxy-2,5-dihydro-5-oxofuran-2-acetate <=> 2-Oxo-2,3-dihydrofuran-5-acetate. 2-Carboxy-2,5-dihydro-5-oxofuran-2-acetate <=> 2-Oxo-2,3-dihydrofuran-5-acetate + CO2 (R03470, EC 4.1.1.44). Catalysed by 4-carboxymuconolactone decarboxylase: CC1_09370, CC1_09870.
  3-Oxopimeloyl-CoA => Glutaryl-CoA. 3-Oxopimeloyl-CoA + CoA <=> Glutaryl-CoA + Acetyl-CoA (R05586, EC 2.3.1.16). Catalysed by acetyl-CoA acyltransferase: CC1_14970, CC1_30790.
  (S)-3-Hydroxybutanoyl-CoA => Acetoacetyl-CoA. (S)-3-Hydroxybutanoyl-CoA + NADP+ <=> Acetoacetyl-CoA + NADPH + H+ (R01976, EC 1.1.1.157). Catalysed by 3-hydroxybutyryl-CoA dehydrogenase: CC1_10500, CC1_14650, CC1_30780, CC1_33280.
  Acetoacetyl-CoA => Acetyl-CoA. 2 Acetyl-CoA <=> CoA + Acetoacetyl-CoA (R00238, EC 2.3.1.16, 2.3.1.9). Catalysed by acetyl-CoA C-acetyltransferase: CC1_15940, CC1_18420; acetyl-CoA acyltransferase: CC1_14970, CC1_30790.
  Glutaconyl-1-CoA => Crotonoyl-CoA. Glutaconyl-1-CoA <=> Crotonoyl-CoA + CO2 (R03028, EC 1.3.8.6, 7.2.4.5). Catalysed by carboxybiotin decarboxylase: CC1_18390; glutaconyl-CoA/methylmalonyl-CoA decarboxylase subunit gamma: CC1_18380; glutaconyl-CoA/methylmalonyl-CoA decarboxylase subunit delta: CC1_18370.

The pathway described above: Benzoate degradation - Pseudocoprococcus catus
KEGG pathway cct00362
Class: Metabolism > Xenobiotics biodegradation and metabolism
